Pathway: RNA degradation - Citrobacter amalonaticus Y19
KEGG pathway cama03018
Organism: Citrobacter amalonaticus Y19 (Prokaryotes > Bacteria > Enterobacteria > Citrobacter)
Genes are placed on KEGG's reference pathway by orthology. The organism may not use every step.
Class: Genetic Information Processing > Folding, sorting and degradation

## Genes
* F384_15335: RNA pyrophosphohydrolase [K08311; EC 3.6.1.-]
* rne (F384_05380): ribonuclease E [K08300; EC 3.1.26.12]
* F384_20535: ATP-dependent RNA helicase RhlB [K03732; EC 5.6.2.7]
* F384_26770: enolase [K01689; EC 4.2.1.11]
* eno (F384_15070): enolase [K01689; EC 4.2.1.11]
* F384_17380: polynucleotide phosphorylase/polyadenylase [K00962; EC 2.7.7.8]
* F384_03655: ATP-dependent RNA helicase RhlE [K11927; EC 5.6.2.7]
* F384_24030: exoribonuclease R [K12573; EC 3.1.13.1]
* F384_17370: DEAD/DEAH box helicase [K05592; EC 5.6.2.7]
* F384_20720: ATP-dependent DNA helicase RecQ [K03654; EC 5.6.2.4]
* rho (F384_20545): transcription termination factor Rho [K03628]
* F384_21490: 6-phosphofructokinase [K00850; EC 2.7.1.11]
* F384_21125: permease [K00850; EC 2.7.1.11]
* dnaK (F384_00070): molecular chaperone DnaK [K04043]
* groEL (F384_23855): molecular chaperone GroEL [K04077; EC 5.6.1.7]
* hfq (F384_23995): RNA-binding protein Hfq [K03666]
* F384_13765: polyphosphate kinase [K00937; EC 2.7.4.1]
* pcnB (F384_00760): poly(A) polymerase I [K00970; EC 2.7.7.19]
